N-acetylneuraminate degradation in Corvus brachyrhynchos

Class: Amino-sugar metabolism. Proteins placed by automatic annotation (unreviewed entries).

Sub-pathway: D-fructose 6-phosphate from N-acetylneuraminate
Step 4 of 5: N-acetylglucosamine-6-phosphate deacetylase (EC 3.5.1.25). Genes: N302_09733 (A0A091FA43)
  N-acetyl-D-glucosamine 6-phosphate + H2O = D-glucosamine 6-phosphate + acetate [RHEA:22936]
